A KEGG organism pathway
Organism: Paenibacillus dendritiformis (Prokaryotes > Bacteria > Bacilli > Paenibacillus)
The steps and any description are KEGG's general ones. This genome's genes are matched to them by orthology.
Only part of this genome's gene assignments is listed here.

Reactions
- L-Glutamate => L-Glutamyl 5-phosphate. ATP + L-Glutamate <=> ADP + L-Glutamyl 5-phosphate (R00239, EC 2.7.2.11). Catalysed by glutamate 5-kinase: proB (QJQ58_04485).
- L-Glutamyl 5-phosphate => L-Glutamate 5-semialdehyde. L-Glutamate 5-semialdehyde + Orthophosphate + NADP+ <=> L-Glutamyl 5-phosphate + NADPH + H+ (R03313, EC 1.2.1.41). Catalysed by glutamate-5-semialdehyde dehydrogenase: QJQ58_04480.

The pathway described above: Carbapenem biosynthesis - Paenibacillus dendritiformis
KEGG pathway pdy00332
Class: Metabolism > Biosynthesis of other secondary metabolites
